COPE: predicted functional interactions
Reactome functional interaction network. Organism: Homo sapiens.

- COPE has a predicted functional interaction (classifier score) with ARF1 (0.95), ARF5 (0.90), ARL11 (0.89), ERGIC2 (0.89), ERGIC3 (0.89), GOLPH3 (0.92), GOLPH3L (0.92), LMAN1 (0.93), LMAN2 (0.89), LMAN2L (0.89), SCFD1 (0.93), SCYL1 (0.93), SEC61B (0.88), TSG101 (0.91), VAPA (0.89), VAPB (0.89), VPS4A (0.89).